UDP-alpha-D-xylose biosynthesis in Wenzhouxiangella sediminis

Class: Nucleotide-sugar biosynthesis. Proteins placed by automatic annotation (unreviewed entries).

Other members. Genes: DZC52_12205 (A0A3E1K6C7)
